MapMan bin: Protein biosynthesis > mRNA quality control > NMD Nonsense-Mediated Decay > effector protein (UPF1)
Species: Fragaria vesca
Database: MapMan bin assignment (PLAZA 5.0)
Identifier: 17.3.2.3
Parent bin: Protein biosynthesis > mRNA quality control > NMD Nonsense-Mediated Decay

Genes assigned to this bin (1):
- FvH4_5g20920
